A KEGG organism pathway
Organism: Sinorhizobium sojae (Prokaryotes > Bacteria > Alphaproteobacteria > Sinorhizobium)
The steps and any description are KEGG's general ones. This genome's genes are matched to them by orthology.

[Reaction sequence 1 (genes listed for only part of it)]
1. GTP => Formamidopyrimidine nucleoside triphosphate. GTP + H2O <=> Formamidopyrimidine nucleoside triphosphate (R00428, EC 3.5.4.16). Catalysed by GTP cyclohydrolase IA: SJ05684_c12610.
2. Formamidopyrimidine nucleoside triphosphate => 2,5-Diaminopyrimidine nucleoside triphosphate. Formamidopyrimidine nucleoside triphosphate + H2O <=> 2,5-Diaminopyrimidine nucleoside triphosphate + Formate (R05046, EC 3.5.4.16). Catalysed by GTP cyclohydrolase IA: SJ05684_c12610.
3. 2,5-Diaminopyrimidine nucleoside triphosphate <=> 2,5-Diamino-6-(5'-triphosphoryl-3',4'-trihydroxy-2'-oxopentyl)-amino-4-oxopyrimidine (R05048, EC 3.5.4.16). Catalysed by GTP cyclohydrolase IA: SJ05684_c12610.
4. 2,5-Diamino-6-(5'-triphosphoryl-3',4'-trihydroxy-2'-oxopentyl)-amino-4-oxopyrimidine => 7,8-Dihydroneopterin 3'-triphosphate. 7,8-Dihydroneopterin 3'-triphosphate + H2O <=> 2,5-Diamino-6-(5'-triphosphoryl-3',4'-trihydroxy-2'-oxopentyl)-amino-4-oxopyrimidine (R04639, EC 3.5.4.16). Catalysed by GTP cyclohydrolase IA: SJ05684_c12610.
5. 7,8-Dihydroneopterin 3'-triphosphate => Dihydroneopterin phosphate. Reaction R04638. No gene is listed for this step.
6. Dihydroneopterin phosphate => 7,8-Dihydroneopterin. Reaction R04621. No gene is listed for this step.
  Alternative to steps 5-6: 7,8-Dihydroneopterin 3'-triphosphate => 7,8-Dihydroneopterin. 7,8-Dihydroneopterin 3'-triphosphate + 3 H2O <=> 7,8-Dihydroneopterin + 3 Orthophosphate (R04620, EC 3.1.3.1). Catalysed by alkaline phosphatase D: SJ05684_c32300.
7. 7,8-Dihydroneopterin => 6-(Hydroxymethyl)-7,8-dihydropterin. 7,8-Dihydroneopterin <=> Glycolaldehyde + 6-(Hydroxymethyl)-7,8-dihydropterin (R03504, EC 4.1.2.25). Catalysed by 7,8-dihydroneopterin aldolase/epimerase/oxygenase: SJ05684_c17150.
8. 6-(Hydroxymethyl)-7,8-dihydropterin => 6-Hydroxymethyl-7,8-dihydropterin diphosphate. ATP + 6-(Hydroxymethyl)-7,8-dihydropterin <=> AMP + 6-Hydroxymethyl-7,8-dihydropterin diphosphate (R03503, EC 2.7.6.3). Catalysed by 2-amino-4-hydroxy-6-hydroxymethyldihydropteridine diphosphokinase: SJ05684_c17140.
9. From the product of step 7: 6-(Hydroxymethyl)-7,8-dihydropterin => Dihydropteroate. 6-(Hydroxymethyl)-7,8-dihydropterin + 4-Aminobenzoate <=> Dihydropteroate + H2O (R03066, EC 2.5.1.15). Catalysed by dihydropteroate synthase: SJ05684_c17160.
10. From the product of step 8: 6-Hydroxymethyl-7,8-dihydropterin diphosphate => Dihydropteroate. 6-Hydroxymethyl-7,8-dihydropterin diphosphate + 4-Aminobenzoate <=> Diphosphate + Dihydropteroate (R03067, EC 2.5.1.15). Catalysed by dihydropteroate synthase: SJ05684_c17160.
11. Dihydropteroate => Dihydrofolate. ATP + Dihydropteroate + L-Glutamate <=> ADP + Orthophosphate + Dihydrofolate (R02237, EC 6.3.2.12, 6.3.2.17). Catalysed by dihydrofolate synthase / folylpolyglutamate synthase: SJ05684_c34010.
12. Dihydrofolate <=> Tetrahydrofolate. Tetrahydrofolate + NAD+ <=> Dihydrofolate + NADH + H+ (R00936, EC 1.5.1.3). Catalysed by dihydrofolate reductase: SJ05684_c22080. Alternatively: Tetrahydrofolate + NADP+ <=> Dihydrofolate + NADPH + H+ (R00939, EC 1.5.1.3). Catalysed by dihydrofolate reductase: SJ05684_c22080.

[Reaction sequence 2]
1. GTP => Formamidopyrimidine nucleoside triphosphate. Reaction R00428 (SJ05684_c12610), as in step 1 of reaction sequence 1.
2. Formamidopyrimidine nucleoside triphosphate => 2,5-Diaminopyrimidine nucleoside triphosphate. Reaction R05046 (SJ05684_c12610), as in step 2 of reaction sequence 1.
3. 2,5-Diaminopyrimidine nucleoside triphosphate => 2,5-Diamino-6-(5'-triphosphoryl-3',4'-trihydroxy-2'-oxopentyl)-amino-4-oxopyrimidine. Reaction R05048 (SJ05684_c12610), as in step 3 of reaction sequence 1.
4. 2,5-Diamino-6-(5'-triphosphoryl-3',4'-trihydroxy-2'-oxopentyl)-amino-4-oxopyrimidine => 7,8-Dihydroneopterin 3'-triphosphate. Reaction R04639 (SJ05684_c12610), as in step 4 of reaction sequence 1.
5. 7,8-Dihydroneopterin 3'-triphosphate => 6-Carboxy-5,6,7,8-tetrahydropterin. 7,8-Dihydroneopterin 3'-triphosphate + H2O <=> 6-Carboxy-5,6,7,8-tetrahydropterin + Acetaldehyde + Triphosphate (R09959, EC 4.1.2.50). Catalysed by 6-pyruvoyltetrahydropterin/6-carboxytetrahydropterin synthase: SJ05684_b48400.
6. 6-Carboxy-5,6,7,8-tetrahydropterin => 7-Carboxy-7-carbaguanine. 6-Carboxy-5,6,7,8-tetrahydropterin <=> 7-Carboxy-7-carbaguanine + Ammonia (R10002, EC 4.3.99.3). Catalysed by 7-carboxy-7-deazaguanine synthase: SJ05684_b48410.
7. 7-Carboxy-7-carbaguanine => 7-Cyano-7-carbaguanine. 2 ATP + Ammonia + 7-Carboxy-7-carbaguanine <=> 2 AMP + 2 Diphosphate + 7-Cyano-7-carbaguanine (R09978, EC 6.3.4.20). Catalysed by 7-cyano-7-deazaguanine synthase: SJ05684_b48390.
8. 7-Cyano-7-carbaguanine => 7-Aminomethyl-7-carbaguanine. 7-Aminomethyl-7-carbaguanine + 2 NADP+ <=> 7-Cyano-7-carbaguanine + 2 NADPH + 2 H+ (R07605, EC 1.7.1.13). Catalysed by 7-cyano-7-deazaguanine reductase: SJ05684_c24310.

[Reaction sequence 3]
1. GTP => (8S)-3',8-Cyclo-7,8-dihydroguanosine 5'-triphosphate. GTP + S-Adenosyl-L-methionine + Reduced acceptor <=> (8S)-3',8-Cyclo-7,8-dihydroguanosine 5'-triphosphate + 5'-Deoxyadenosine + L-Methionine + Acceptor (R09394, EC 4.1.99.22). Catalysed by GTP 3',8-cyclase: SJ05684_c17860.
2. (8S)-3',8-Cyclo-7,8-dihydroguanosine 5'-triphosphate => Precursor Z. (8S)-3',8-Cyclo-7,8-dihydroguanosine 5'-triphosphate + H2O <=> Precursor Z + Diphosphate (R11372, EC 4.6.1.17). Catalysed by cyclic pyranopterin monophosphate synthase: SJ05684_c14540.
3. Precursor Z => Molybdopterin. Precursor Z + 2 Thiocarboxy-[sulfur-carrier protein] <=> Molybdopterin + 2 Sulfur-carrier protein (R09395, EC 2.8.1.12). Catalysed by molybdopterin synthase catalytic subunit: SJ05684_c08120.
4. Molybdopterin => Adenylated molybdopterin. ATP + Molybdopterin <=> Diphosphate + Adenylated molybdopterin (R09726, EC 2.7.7.75). Catalysed by molybdopterin adenylyltransferase: SJ05684_c04410.
5. Adenylated molybdopterin => Molybdoenzyme molybdenum cofactor. Adenylated molybdopterin + Molybdate <=> Molybdoenzyme molybdenum cofactor + AMP + H2O (R09735, EC 2.10.1.1). Catalysed by molybdopterin molybdotransferase: SJ05684_c14530.

[Further reactions]
  GTP => 2,5-Diamino-6-(5-phospho-D-ribosylamino)pyrimidin-4(3H)-one. GTP + 4 H2O <=> Formate + 2,5-Diamino-6-(5-phospho-D-ribosylamino)pyrimidin-4(3H)-one + 2 Orthophosphate (R00425, EC 3.5.4.25). Catalysed by 3,4-dihydroxy 2-butanone 4-phosphate synthase / GTP cyclohydrolase II: SJ05684_c05060.
  7,8-Dihydroneopterin 3'-triphosphate => 6-Pyruvoyltetrahydropterin. 7,8-Dihydroneopterin 3'-triphosphate <=> 6-Pyruvoyltetrahydropterin + Triphosphate (R04286, EC 4.2.3.12). Catalysed by 6-pyruvoyltetrahydropterin/6-carboxytetrahydropterin synthase: SJ05684_b48400.
  7,8-Dihydroneopterin => 7,8-Dihydroxanthopterin. 7,8-Dihydroneopterin + Oxygen <=> 7,8-Dihydroxanthopterin + Formate + Glycolaldehyde (R11037, EC 1.13.11.81). Catalysed by 7,8-dihydroneopterin aldolase/epimerase/oxygenase: SJ05684_c17150.
  7,8-Dihydroneopterin <=> 7,8-Dihydromonapterin (R11073, EC 5.1.99.8). Catalysed by 7,8-dihydroneopterin aldolase/epimerase/oxygenase: SJ05684_c17150.
  4-(beta-D-Ribofuranosyl)aniline 5'-phosphate + 6-Hydroxymethyl-7,8-dihydropterin diphosphate => N-[(7,8-Dihydropterin-6-yl)methyl]-4-(beta-D-ribofuranosyl)aniline 5'-phosphate. 6-Hydroxymethyl-7,8-dihydropterin diphosphate + 4-(beta-D-Ribofuranosyl)aniline 5'-phosphate <=> N-[(7,8-Dihydropterin-6-yl)methyl]-4-(beta-D-ribofuranosyl)aniline 5'-phosphate + Diphosphate (R10339, EC 2.5.1.105). Catalysed by 7,8-dihydropterin-6-yl-methyl-4-(beta-D-ribofuranosyl)aminobenzene 5'-phosphate synthase: SJ05684_c27180.
  Dihydrofolate <=> Folate. Dihydrofolate + NAD+ <=> Folate + NADH + H+ (R02235, EC 1.5.1.3). Catalysed by dihydrofolate reductase: SJ05684_c22080.
  Folate => Tetrahydrofolate. Tetrahydrofolate + 2 NAD+ <=> Folate + 2 NADH + 2 H+ (R00937, EC 1.5.1.3). Catalysed by dihydrofolate reductase: SJ05684_c22080.
  Tetrahydrofolate <=> THF-L-glutamate. ATP + Tetrahydrofolate + L-Glutamate <=> ADP + Orthophosphate + THF-L-glutamate (R00942, EC 6.3.2.17). Catalysed by dihydrofolate synthase / folylpolyglutamate synthase: SJ05684_c34010.
  Folate => Tetrahydrofolate. Tetrahydrofolate + 2 NADP+ <=> Folate + 2 NADPH + 2 H+ (R00940, EC 1.5.1.3). Catalysed by dihydrofolate reductase: SJ05684_c22080.
  Dihydrofolate <=> Folate. Dihydrofolate + NADP+ <=> Folate + NADPH + H+ (R02236, EC 1.5.1.3). Catalysed by dihydrofolate reductase: SJ05684_c22080.
  4a-Hydroxytetrahydrobiopterin => Dihydrobiopterin. 4a-Hydroxytetrahydrobiopterin <=> Dihydrobiopterin + H2O (R04734, EC 4.2.1.96). Catalysed by 4a-hydroxytetrahydrobiopterin dehydratase: SJ05684_c32490.
  7,8-Dihydrobiopterin => Tetrahydrobiopterin. Tetrahydrobiopterin + NADP+ <=> 7,8-Dihydrobiopterin + NADPH + H+ (R11765, EC 1.5.1.3). Catalysed by dihydrofolate reductase: SJ05684_c22080.
  Molybdoenzyme molybdenum cofactor => Guanylyl molybdenum cofactor. Molybdoenzyme molybdenum cofactor + GTP <=> Guanylyl molybdenum cofactor + Diphosphate (R11581, EC 2.7.7.77). Catalysed by molybdenum cofactor guanylyltransferase: SJ05684_c17890.
  Molybdoenzyme molybdenum cofactor => Cytidylyl molybdenum cofactor. Molybdoenzyme molybdenum cofactor + CTP <=> Cytidylyl molybdenum cofactor + Diphosphate (R11582, EC 2.7.7.76). Catalysed by molybdenum cofactor cytidylyltransferase: SJ05684_c16200.
  Chorismate => 4-Amino-4-deoxychorismate. Chorismate + L-Glutamine <=> 4-Amino-4-deoxychorismate + L-Glutamate (R01716, EC 2.6.1.85). Catalysed by para-aminobenzoate synthetase component I: SJ05684_c28190.
  4-Amino-4-deoxychorismate => 4-Aminobenzoate. 4-Amino-4-deoxychorismate <=> 4-Aminobenzoate + Pyruvate (R05553, EC 4.1.3.38). Catalysed by 4-amino-4-deoxychorismate lyase: SJ05684_c28200.
  THF-polyglutamate <=> THF-polyglutamate. ATP + THF-polyglutamate(n) + L-Glutamate <=> ADP + Orthophosphate + THF-polyglutamate(n+1) (R04241, EC 6.3.2.17). Catalysed by dihydrofolate synthase / folylpolyglutamate synthase: SJ05684_c34010.

[Other genes on the map]
  [EC:3.1.3.1]

The pathway described above: Folate biosynthesis - Sinorhizobium sojae
KEGG pathway esj00790
Class: Metabolism > Metabolism of cofactors and vitamins

[Modules complete in this genome]
  Tetrahydrofolate biosynthesis, GTP => THF (M00126)
  Molybdenum cofactor biosynthesis, GTP => molybdenum cofactor (M00880)
  PreQ1 biosynthesis, GTP => 7-Aminomethyl-7-deazaguanine (M00988)
